Organism: Weissella bombi. Proteins placed by automatic annotation (unreviewed entries).

Other members. Genes: GA0061074_103124 (A0A1C4A1I3)

Pathway: L-methionine biosynthesis via salvage pathway (amino-acid biosynthesis) in Weissella bombi.
